Amino sugar and nucleotide sugar metabolism - Streptomyces spectabilis
KEGG pathway sspb00520
Organism: Streptomyces spectabilis (Prokaryotes > Bacteria > Actinomycetota > Streptomyces)
Derived from the reference map by orthology, which does not show that the pathway is active here.
Class: Metabolism > Glycan biosynthesis and metabolism

UDP-MurNAc biosynthesis, Fru-6P => UDP-MurNAc (module M00995, complete in this genome)
1) D-Fructose 6-phosphate => D-Glucosamine 6-phosphate. L-Glutamine + D-Fructose 6-phosphate <=> L-Glutamate + D-Glucosamine 6-phosphate (R00768, EC 2.6.1.16). Catalysed by glutamine---fructose-6-phosphate transaminase (isomerizing): glmS (CP982_16565), CP982_27805.
2) D-Glucosamine 6-phosphate <=> alpha-D-Glucosamine 1-phosphate. alpha-D-Glucosamine 1-phosphate <=> D-Glucosamine 6-phosphate (R02060, EC 5.4.2.10). Catalysed by phosphoglucosamine mutase: CP982_25390.
3) alpha-D-Glucosamine 1-phosphate => N-Acetyl-alpha-D-glucosamine 1-phosphate. Acetyl-CoA + alpha-D-Glucosamine 1-phosphate <=> CoA + N-Acetyl-alpha-D-glucosamine 1-phosphate (R05332, EC 2.3.1.157). Catalysed by bifunctional UDP-N-acetylglucosamine pyrophosphorylase / glucosamine-1-phosphate N-acetyltransferase: glmU (CP982_18415).
4) N-Acetyl-alpha-D-glucosamine 1-phosphate => UDP-N-acetyl-alpha-D-glucosamine. UTP + N-Acetyl-alpha-D-glucosamine 1-phosphate <=> Diphosphate + UDP-N-acetyl-alpha-D-glucosamine (R00416, EC 2.7.7.23). Catalysed by bifunctional UDP-N-acetylglucosamine pyrophosphorylase / glucosamine-1-phosphate N-acetyltransferase: glmU.
5) UDP-N-acetyl-alpha-D-glucosamine => UDP-N-acetyl-3-(1-carboxyvinyl)-D-glucosamine. Phosphoenolpyruvate + UDP-N-acetyl-alpha-D-glucosamine <=> UDP-N-acetyl-3-(1-carboxyvinyl)-D-glucosamine + Orthophosphate (R00660, EC 2.5.1.7). Catalysed by UDP-N-acetylglucosamine 1-carboxyvinyltransferase: murA (CP982_17475), CP982_31490.
6) UDP-N-acetyl-3-(1-carboxyvinyl)-D-glucosamine => UDP-N-acetylmuramate. UDP-N-acetylmuramate + NAD+ <=> UDP-N-acetyl-3-(1-carboxyvinyl)-D-glucosamine + NADH + H+ (R03191, EC 1.3.1.98). Catalysed by UDP-N-acetylmuramate dehydrogenase: CP982_25095. Alternatively: UDP-N-acetylmuramate + NADP+ <=> UDP-N-acetyl-3-(1-carboxyvinyl)-D-glucosamine + NADPH + H+ (R03192, EC 1.3.1.98). Catalysed by UDP-N-acetylmuramate dehydrogenase: CP982_25095.

GDP-Man biosynthesis, Fru-6P => GDP-Man (module M01000, complete in this genome)
1) D-Fructose 6-phosphate <=> D-Mannose 6-phosphate. D-Mannose 6-phosphate <=> D-Fructose 6-phosphate (R00772, EC 5.3.1.8). Catalysed by mannose-6-phosphate isomerase: manA (CP982_17925).
2) D-Mannose 6-phosphate <=> D-Mannose 1-phosphate (R01818, EC 5.4.2.8). Catalysed by phosphomannomutase: CP982_00305, CP982_17940, CP982_26415; mannose-1-phosphate guanylyltransferase / phosphomannomutase: CP982_00395, CP982_08160.
3) D-Mannose 1-phosphate <=> GDP-mannose. GTP + D-Mannose 1-phosphate <=> Diphosphate + GDP-mannose (R00885, EC 2.7.7.13). Catalysed by mannose-1-phosphate guanylyltransferase: CP982_18000; mannose-1-phosphate guanylyltransferase / phosphomannomutase: CP982_00395, CP982_08160.

UDP-Gal biosynthesis, Gal => UDP-Gal (module M00554, complete in this genome)
1) alpha-D-Galactose => alpha-D-Galactose 1-phosphate. ATP + alpha-D-Galactose <=> ADP + alpha-D-Galactose 1-phosphate (R01092, EC 2.7.1.6). Catalysed by galactokinase: galK (CP982_18500).
2) alpha-D-Galactose 1-phosphate <=> UDP-alpha-D-galactose. UDP-glucose + alpha-D-Galactose 1-phosphate <=> D-Glucose 1-phosphate + UDP-alpha-D-galactose (R00955, EC 2.7.7.12). Catalysed by UDPglucose--hexose-1-phosphate uridylyltransferase: galT (CP982_18510).

UDP-Glc biosynthesis, Glc => UDP-Glc (module M00549, partly present)
1) alpha-D-Glucose => alpha-D-Glucose 6-phosphate. ATP + alpha-D-Glucose <=> ADP + alpha-D-Glucose 6-phosphate (R01786, EC 2.7.1.2). Catalysed by glucokinase: CP982_12465, CP982_19905, CP982_32790, CP982_37840, CP982_38330. Alternatively: Polyphosphate + alpha-D-Glucose <=> Polyphosphate + alpha-D-Glucose 6-phosphate (R02189, EC 2.7.1.63). Catalysed by polyphosphate glucokinase: CP982_27005.
2) alpha-D-Glucose 6-phosphate <=> D-Glucose 1-phosphate. Reaction R00959. No gene is listed for this step.
3) D-Glucose 1-phosphate <=> UDP-glucose. UTP + D-Glucose 1-phosphate <=> Diphosphate + UDP-glucose (R00289, EC 2.7.7.9). Catalysed by UTP--glucose-1-phosphate uridylyltransferase: galU (CP982_00330), galU (CP982_18735).

Further reactions
- 1,6-Anhydro-N-acetyl-beta-muramate => N-Acetylmuramic acid 6-phosphate. ATP + 1,6-Anhydro-N-acetyl-beta-muramate + H2O <=> ADP + N-Acetylmuramic acid 6-phosphate (R12755, EC 2.7.1.170). Catalysed by anhydro-N-acetylmuramic acid kinase: CP982_33765.
- UDP-glucose => UDP-glucuronate. UDP-glucose + H2O + 2 NAD+ <=> UDP-glucuronate + 2 NADH + 2 H+ (R00286, EC 1.1.1.22). Catalysed by UDPglucose 6-dehydrogenase: CP982_18055, CP982_28880.
- UDP-glucose <=> UDP-alpha-D-galactose (R00291, EC 5.1.3.2). Catalysed by UDP-glucose 4-epimerase: CP982_01855, galE (CP982_17720), galE (CP982_18505), CP982_24030, galE (CP982_34135), CP982_36615.
- D-Glucosamine 6-phosphate => D-Fructose 6-phosphate. D-Glucosamine 6-phosphate + H2O <=> D-Fructose 6-phosphate + Ammonia (R00765, EC 3.5.99.6). Catalysed by glucosamine-6-phosphate deaminase: nagB (CP982_27800).
- UDP-N-acetyl-alpha-D-glucosamine <=> UDP-N-acetyl-D-mannosamine (R00420, EC 5.1.3.14). Catalysed by UDP-N-acetylglucosamine 2-epimerase (non-hydrolysing): CP982_00300, CP982_15800.
- Chitin => N-Acetyl-D-glucosamine. Chitin + H2O <=> N-Acetyl-D-glucosamine + Chitin (R01206, EC 3.2.1.14). Catalysed by chitinase: CP982_08455, CP982_08565, CP982_26400, CP982_26725, CP982_28520, CP982_30145.
- N-Acetyl-D-glucosamine 6-phosphate => D-Glucosamine 6-phosphate. N-Acetyl-D-glucosamine 6-phosphate + H2O <=> D-Glucosamine 6-phosphate + Acetate (R02059, EC 3.5.1.25). Catalysed by N-acetylglucosamine-6-phosphate deacetylase: nagA (CP982_19910).
- N-Acetyl-D-glucosamine => N-Acetyl-D-glucosamine 6-phosphate. Protein N(pi)-phospho-L-histidine + N-Acetyl-D-glucosamine <=> Protein histidine + N-Acetyl-D-glucosamine 6-phosphate (R05199, EC 2.7.1.193). Catalysed by sugar PTS system EIIA component: CP982_08190; N-acetylglucosamine PTS system EIICBA or EIICB component: CP982_17195, CP982_17200.
- Chitosan => D-Glucosaminide. Chitosan + H2O <=> D-Glucosaminide + Chitosan (R02833, EC 3.2.1.132). Catalysed by chitosanase: CP982_11915, CP982_32540.
- Chitin => Chitobiose. Chitin + H2O <=> Chitobiose + Chitin (R02334, EC 3.2.1.14). Catalysed by chitinase: CP982_08455, CP982_08565, CP982_26400, CP982_26725, CP982_28520, CP982_30145.
- Chitobiose => N-Acetyl-D-glucosamine. Chitobiose + H2O <=> 2 N-Acetyl-D-glucosamine (R00022, EC 3.2.1.52). Catalysed by beta-N-acetylhexosaminidase: CP982_16420, CP982_27795, CP982_33620, CP982_36375; hexosaminidase: CP982_16550, CP982_17450, CP982_26180.
- N-Acetylmuramic acid 6-phosphate <=> N-Acetyl-D-glucosamine 6-phosphate. (R)-Lactate + N-Acetyl-D-glucosamine 6-phosphate <=> N-Acetylmuramic acid 6-phosphate + H2O (R08555, EC 4.2.1.126). Catalysed by N-acetylmuramic acid 6-phosphate etherase: murQ (CP982_19810).
- N-Acetylmuramate => N-Acetylmuramic acid 6-phosphate. N-Acetylmuramate + Protein N(pi)-phospho-L-histidine <=> N-Acetylmuramic acid 6-phosphate + Protein histidine (R08559, EC 2.7.1.192). Catalysed by sugar PTS system EIIA component: CP982_08190.
- alpha-D-Glucose 6-phosphate <=> beta-D-Fructose 6-phosphate (R02740, EC 5.3.1.9). Catalysed by glucose-6-phosphate isomerase: CP982_11360, CP982_38650.
- alpha-D-Glucose 6-phosphate <=> D-Fructose 6-phosphate (R13199, EC 5.3.1.9). Catalysed by glucose-6-phosphate isomerase: CP982_11360, CP982_38650.
- D-Glucose 1-phosphate <=> ADP-glucose. ATP + D-Glucose 1-phosphate <=> Diphosphate + ADP-glucose (R00948, EC 2.7.7.27). Catalysed by glucose-1-phosphate adenylyltransferase: glgC (CP982_35235).
- D-Glucose 1-phosphate <=> CDP-glucose. CTP + D-Glucose 1-phosphate <=> Diphosphate + CDP-glucose (R00956, EC 2.7.7.33). Catalysed by glucose-1-phosphate cytidylyltransferase: CP982_01515.
- D-Glucose 1-phosphate => dTDP-glucose. dTTP + D-Glucose 1-phosphate <=> Diphosphate + dTDP-glucose (R02328, EC 2.7.7.24). Catalysed by glucose-1-phosphate thymidylyltransferase: rfbA (CP982_36605).
- GDP-mannose => GDP-D-mannuronate. GDP-mannose + H2O + 2 NAD+ <=> GDP-D-mannuronate + 2 NADH + 2 H+ (R00880, EC 1.1.1.132). Catalysed by GDP-mannose 6-dehydrogenase: CP982_01460.
- D-Fructose => D-Fructose 6-phosphate. ATP + D-Fructose <=> ADP + D-Fructose 6-phosphate (R00760, EC 2.7.1.4). Catalysed by fructokinase: CP982_11435.
- D-Glucose => alpha-D-Glucose 6-phosphate. Protein N(pi)-phospho-L-histidine + D-Glucose <=> Protein histidine + alpha-D-Glucose 6-phosphate (R02738, EC 2.7.1.199). Catalysed by sugar PTS system EIIA component: CP982_08190.

Modules complete in this genome
- UDP-Gal biosynthesis, Gal => UDP-Gal (M00554)
- UDP-GlcNAc biosynthesis, prokaryotes, Fru-6P => UDP-GlcNAc (M00909)
- UDP-MurNAc biosynthesis, Fru-6P => UDP-MurNAc (M00995)
- GDP-Man biosynthesis, Fru-6P => GDP-Man (M01000)
